One subsystem of AGORA2 Streptococcus sp 2 1 36FAA, a genome-scale metabolic model of Streptococcus sp 2 1 36FAA, version 2.01: 3 reactions and 1 gene.

reaction | equation | compartment | EC | gene rule | PMID
Myo-Inositol 1-Phosphatase | H2O + 1D-myo-inositol 1-phosphate(2-) -> myo-inositol + phosphate | cytosol | 3.1.3.25 | 469609.3.peg.760 | -
Myo-Inositol 3-Phosphatase | H2O + 1D-myo-inositol 3-phosphate(2-) -> myo-inositol + phosphate | cytosol | 3.1.3.25 | 469609.3.peg.760 | -
Myo-Inositol 4-Phosphatase | H2O + 1D-myo-inositol 4-phosphate(2-) -> myo-inositol + phosphate | cytosol | 3.1.3.25 | 469609.3.peg.760 | -

Subsystem: Inositol phosphate metabolism